L-homocysteine biosynthesis in Candidatus Magnetobacterium bavaricum

Class: Amino-acid biosynthesis. Proteins placed by automatic annotation (unreviewed entries).

Sub-pathway: L-homocysteine from S-adenosyl-L-homocysteine
Step 1 of 1: adenosylhomocysteinase (EC 3.13.2.1). Genes: ahcY (MBAV_005892, A0A0F3GJ08)
  S-adenosyl-L-homocysteine + H2O = L-homocysteine + adenosine [RHEA:21708]
